MapMan bin: RNA processing > RNA surveillance > exosome complex > associated co-factor activities > exoribonuclease (RRP6L)
Species: Hordeum vulgare
Database: MapMan bin assignment (PLAZA 5.0)
Identifier: 16.4.1.2.1
Parent bin: RNA processing > RNA surveillance > exosome complex > associated co-factor activities

Genes assigned to this bin (3):
- Horvu_MOREX_2H01G312100
- Horvu_MOREX_1H01G228600
- Horvu_MOREX_4H01G420300
